Coenzyme metabolism > iron-sulfur cluster assembly machinery > plastidial SUF system > assembly phase > SUF-BCD scaffold complex > component SUF-C
Trifolium pratense, MapMan bin assignment (PLAZA 5.0)

Identifier: 7.11.1.1.1.2
Parent bin: Coenzyme metabolism > iron-sulfur cluster assembly machinery > plastidial SUF system > assembly phase > SUF-BCD scaffold complex

Genes assigned to this bin (1):
- TPR.G25446
